Polypeptide chain elongation in Nitrobacter vulgaris

Class: Protein biosynthesis. Proteins placed by automatic annotation (unreviewed entries).

Other members. Genes: efp (B2M20_09390, A0A1V4HXW6)
